Transferases: transferring one-carbon groups (EC 2.1) in the metabolic network seed_Seed208964_1 of Pseudomonas aeruginosa (strain ATCC 15692 / DSM 22644 / CIP 104116 / JCM 14847 / LMG 12228 / 1C / PRS 101 / PAO1)

- Carbamoyl-phosphate:L-ornithine carbamoyltransferase (rxn01019): carbamoyl phosphate + L-ornithine => H(+) + L-citrulline + phosphate [cytoplasm]. Genes: peg.3537 or peg.5169. EC 2.1.3.3
- Methyltransferase (rxn11944): S-adenosyl-L-homocysteine + H(+) + 5-methyltetrahydropteroyltri-L-glutamate <=> tetrahydropteroyltri-L-glutamate + S-adenosyl-L-methionine [cytoplasm]. Genes: peg.1927. EC 2.1.1.-
- S-aminomethyldihydrolipoylprotein:(6S)-tetrahydrofolate aminomethyltransferase (ammonia-forming) (rxn06600): (6S)-5,6,7,8-tetrahydrofolate + S Aminomethyldihydrolipoylprotein => (6R)-5,10-methylene-5,6,7,8-tetrahydrofolate + NH4(+) + Dihydrolipolprotein [cytoplasm]. Genes: peg.2442 or peg.2446 or (peg.5211 and peg.5212). EC 2.1.2.10
- 5-Methyltetrahydrofolate:L-homocysteine S-methyltransferase (rxn00693): (6S)-5,6,7,8-tetrahydrofolate + L-methionine <=> (6S)-5-methyl-5,6,7,8-tetrahydrofolate + L-homocysteine [cytoplasm]. Genes: peg.1844. EC 2.1.1.13
- 5-Methyltetrahydropteroyltri-L-glutamate:L-homocysteine S-methyltransferase (rxn03052): tetrahydropteroyltri-L-glutamate + L-methionine <=> L-homocysteine + 5-methyltetrahydropteroyltri-L-glutamate [cytoplasm]. Genes: peg.1927. EC 2.1.1.14
- S-Adenosyl-L-methionine:1-precorrin-6Y C5,15-methyltransferase (C-12-decarboxylating) (rxn03491): 2 S-adenosyl-L-homocysteine + CO2 + 3 H(+) + precorrin-8X <=> 2 S-adenosyl-L-methionine + precorrin-6B [cytoplasm]. Genes: peg.2907. EC 2.1.1.132
- R05614 (rxn11946): S-adenosyl-L-homocysteine + ubiquinone-8 <=> S-adenosyl-L-methionine + 3-demethylubiquinol-8 [cytoplasm]. Genes: peg.3171. EC 2.1.1.64
- Cobalt-precorrin-2 C(20)-methyltransferase (rxn04046): Cobalt-sirohydrochlorin + S-adenosyl-L-methionine <=> S-adenosyl-L-homocysteine + Co-precorrin-3 [cytoplasm]. Genes: peg.2904. EC 2.1.1.151
- R05809 (rxn04047): S-adenosyl-L-homocysteine + Co-precorrin-4 <=> S-adenosyl-L-methionine + Co-precorrin-3 [cytoplasm]. Genes: peg.2903. EC 2.1.1.131
- R07774 (rxn07588): S-adenosyl-L-homocysteine + Co-precorrin-7 <=> S-adenosyl-L-methionine + Co-precorrin-6B [cytoplasm]. Genes: peg.2907. EC 2.1.1.132
- S-adenosyl-L-methionine:precorrin-7 C15-methyltransferase (C-12-decarboxylating) (rxn07589): S-adenosyl-L-homocysteine + Co-precorrin-8X + CO2 <=> Co-precorrin-7 + S-adenosyl-L-methionine [cytoplasm]. Genes: peg.2907. EC 2.1.1.196
- cobalt-precorrin-4 methyltransferase (rxn04048): S-adenosyl-L-homocysteine + Cobalt-precorrin 5 <=> S-adenosyl-L-methionine + 7 H(+) + Co-precorrin-4 [cytoplasm]. Genes: peg.2948. EC 2.1.1.133
- R06859 (rxn04674): S-adenosyl-L-methionine + demethylphylloquinone => S-adenosyl-L-homocysteine + phylloquinone + H(+) [cytoplasm]. Genes: peg.5060. EC 2.1.1.163
- 10-Formyltetrahydrofolate:5'-phosphoribosylglycinamide formyltransferase (rxn03004): N(2)-formyl-N(1)-(5-phospho-beta-D-ribosyl)glycinamide + (6S)-5,6,7,8-tetrahydrofolate + H(+) <=> N(1)-(5-phospho-beta-D-ribosyl)glycinamide + (6R)-10-formyltetrahydrofolate [cytoplasm]. Genes: peg.945. EC 2.1.2.2
- 5,10-Methylenetetrahydrofolate:glycine hydroxymethyltransferase (rxn00692): (6S)-5,6,7,8-tetrahydrofolate + L-serine <=> (6R)-5,10-methylene-5,6,7,8-tetrahydrofolate + glycine + H2O [cytoplasm]. Genes: peg.2444 or peg.4602 or peg.5412. EC 2.1.2.1
- 5,10-Methylenetetrahydrofolate:3-methyl-2-oxobutanoate hydroxymethyltransferase (rxn00912): (6S)-5,6,7,8-tetrahydrofolate + 2-dehydropantoate <=> (6R)-5,10-methylene-5,6,7,8-tetrahydrofolate + 3-methyl-2-oxobutanoate + H2O [cytoplasm]. Genes: peg.1599 or peg.4727. EC 2.1.2.11
- 5,10-Methylenetetrahydrofolate:dUMP C-methyltransferase (rxn01520): (6R)-5,10-methylene-5,6,7,8-tetrahydrofolate + dUMP => dTMP + 7,8-dihydrofolate [cytoplasm]. Genes: peg.343. EC 2.1.1.45
- 10-Formyltetrahydrofolate:5'-phosphoribosyl-5-amino-4-imidazolecarboxamide formyltransferase (rxn03137): 5-amino-1-(5-phospho-beta-D-ribosyl)imidazole-4-carboxamide + (6R)-10-formyltetrahydrofolate <=> (6S)-5,6,7,8-tetrahydrofolate + 5-formamido-1-(5-phospho-D-ribosyl)imidazole-4-carboxamide [cytoplasm]. Genes: peg.4851. EC 2.1.2.3
- S-adenosyl-L-methionine:cobalt-precorrin-5B (C1)-methyltransferase (rxn07587): S-adenosyl-L-homocysteine + Cobalt-precorrin 6 <=> S-adenosyl-L-methionine + Co-precorrin-5B [cytoplasm]. Genes: peg.2908. EC 2.1.1.195
- S-adenosyl-L-methionine:precorrin-4 C20-methyltransferase (rxn02775): S-adenosyl-L-homocysteine + Precorrin 3A + H(+) <=> S-adenosyl-L-methionine + Precorrin 2 [cytoplasm]. Genes: peg.2904. EC 2.1.1.130
- S-adenosyl-L-methionine:uroporphyrin-III C-methyltransferase (rxn02287): 2 S-adenosyl-L-homocysteine + Precorrin 2 + 2 H(+) <=> 2 S-adenosyl-L-methionine + uroporphyrinogen III [cytoplasm]. Genes: peg.1779 or peg.2611 or peg.511. EC 2.1.1.107
- S-adenosyl-L-methionine:precorrin-4 C11 methyltransferase (rxn03514): S-adenosyl-L-homocysteine + precorrin-5 <=> S-adenosyl-L-methionine + Precorrin 4 [cytoplasm]. Genes: peg.2948. EC 2.1.1.133
- S-adenosyl-L-methionine:(E)-prop-1-ene-1,2,3-tricarboxylate 2'-O-methyltransferase (rxn04016): S-adenosyl-L-homocysteine + (E)-3-(methoxycarbonyl)pent-2-enedioate <=> S-adenosyl-L-methionine + trans-aconitate [cytoplasm]. Genes: peg.2564. EC 2.1.1.144
- S-adenosyl-L-methionine:3-(all-trans-octaprenyl)benzene-1,2-diol 2-O-methyltransferase (rxn03395): S-adenosyl-L-homocysteine + 2-methoxy-6-(all-trans-octaprenyl)phenol + H(+) <=> S-adenosyl-L-methionine + 3-(all-trans-octaprenyl)benzene-1,2-diol [cytoplasm]. Genes: peg.3171. EC 2.1.1.222
- UDP-L-rhamnose:flavonol-3-O-D-glucoside L-rhamnosyltransferase (rxn03397): S-adenosyl-L-methionine + 6-methoxy-2-all-trans-octaprenyl-1,4-benzoquinone => S-adenosyl-L-homocysteine + 2-methoxy-5-methyl-6-all-trans-octaprenyl-1,4-benzoquinone + H(+) [cytoplasm]. Genes: peg.5060. EC 2.1.1.163, 2.1.1.201
- S-adenosyl-L-methionine:precorrin-3B C17-methyltransferase (rxn03513): S-adenosyl-L-homocysteine + Precorrin 4 + 2 H(+) <=> S-adenosyl-L-methionine + Precorrin 3B [cytoplasm]. Genes: peg.2903. EC 2.1.1.131
- carbamoyl-phosphate:L-aspartate carbamoyltransferase (rxn01018): L-aspartate + carbamoyl phosphate => N-carbamoyl-L-aspartate + H(+) + phosphate [cytoplasm]. Genes: peg.403. EC 2.1.3.2
